Carbamoyl phosphate degradation in Jeotgalicoccus meleagridis

Class: Metabolic intermediate metabolism. Proteins placed by automatic annotation (unreviewed entries).

Sub-pathway: CO(2) and NH(3) from carbamoyl phosphate
Step 1 of 1: carbamate kinase (EC 2.7.2.2). Genes: arcC1 (JEODO184_01493, A0A6V7RKS6)
  hydrogencarbonate + NH4(+) + ATP = carbamoyl phosphate + ADP + H2O + H(+) [RHEA:10152]
